MapMan bin: Cellular respiration > glycolysis > methylglyoxal degradation > lactoyl-glutathione lyase (GLX1)
Species: Gossypium hirsutum
Database: MapMan bin assignment (PLAZA 5.0)
Identifier: 2.1.2.1
Parent bin: Cellular respiration > glycolysis > methylglyoxal degradation

Genes assigned to this bin (21):
Gohir.A03G030200, Gohir.D05G026800, Gohir.D13G238300, Gohir.A06G065300, Gohir.D08G263300, Gohir.D03G138300, Gohir.A05G025300, Gohir.A06G094000, Gohir.A03G030100, Gohir.A08G242500, Gohir.D03G138550, Gohir.D06G093600, Gohir.A13G232600, Gohir.A06G207400, Gohir.A03G030000, Gohir.D06G213900, Gohir.D03G138400, Gohir.A06G148650, Gohir.D03G138500, Gohir.D06G154700, Gohir.D06G063800
